Adenosylcobalamin biosynthesis in Acetobacter aceti

Class: Cofactor biosynthesis. Proteins placed by automatic annotation (unreviewed entries).

Sub-pathway: cob(II)yrinate a,c-diamide from sirohydrochlorin (anaerobic route)
Step 10 of 10: cobyrinate a,c-diamide synthase (glutamine-hydrolyzing) (EC 6.3.5.11). Genes: cbiA (A0U92_00710, A0A1U9KCI3)
  cob(II)yrinate + 2 L-glutamine + 2 ATP + 2 H2O = cob(II)yrinate a,c diamide + 2 L-glutamate + 2 ADP + 2 phosphate + 2 H(+) [RHEA:26289]

Sub-pathway: adenosylcobalamin from cob(II)yrinate a,c-diamide
Step 2 of 7: corrinoid adenosyltransferase (EC 2.5.1.17). Genes: A0U92_00715 (A0A1U9KCJ3)
  2 cob(II)yrinate a,c diamide + reduced [electron-transfer flavoprotein] + 2 ATP = 2 adenosylcob(III)yrinate a,c-diamide + 2 triphosphate + oxidized [electron-transfer flavoprotein] + 3 H(+) [RHEA:11528]
  2 cob(II)alamin + reduced [electron-transfer flavoprotein] + 2 ATP = 2 adenosylcob(III)alamin + 2 triphosphate + oxidized [electron-transfer flavoprotein] + 3 H(+) [RHEA:28671]
Step 2 of 7: corrinoid adenosyltransferase (EC 2.5.1.17). Genes: A0U92_12295 (A0A1U9KI00)
  2 cob(II)alamin + reduced [electron-transfer flavoprotein] + 2 ATP = 2 adenosylcob(III)alamin + 2 triphosphate + oxidized [electron-transfer flavoprotein] + 3 H(+) [RHEA:28671]
  2 cob(II)yrinate a,c diamide + reduced [electron-transfer flavoprotein] + 2 ATP = 2 adenosylcob(III)yrinate a,c-diamide + 2 triphosphate + oxidized [electron-transfer flavoprotein] + 3 H(+) [RHEA:11528]
Step 5 of 7: adenosylcobinamide-phosphate guanylyltransferase (EC 2.7.7.62); adenosylcobinamide kinase (EC 2.7.1.156). Genes: A0U92_10745 (A0A1U9KHA6)
  adenosylcob(III)inamide phosphate + GTP + H(+) = adenosylcob(III)inamide-GDP + diphosphate [RHEA:22712]
  adenosylcob(III)inamide + ATP = adenosylcob(III)inamide phosphate + ADP + H(+) [RHEA:15769]
  adenosylcob(III)inamide + GTP = adenosylcob(III)inamide phosphate + GDP + H(+) [RHEA:15765]
Step 7 of 7: adenosylcobinamide-GDP ribazoletransferase (EC 2.7.8.26). Genes: cobS (A0U92_10755, A0A1U9KH98)
  alpha-ribazole 5'-phosphate + adenosylcob(III)inamide-GDP = adenosylcob(III)alamin 5'-phosphate + GMP + H(+) [RHEA:23560]
  alpha-ribazole + adenosylcob(III)inamide-GDP = adenosylcob(III)alamin + GMP + H(+) [RHEA:16049]

Not placed at a step:
Member: threonine-phosphate decarboxylase (EC 4.1.1.81). Genes: A0U92_00725 (A0A1U9KCL6)
  O-phospho-L-threonine + H(+) = (R)-1-aminopropan-2-yl phosphate + CO2 [RHEA:11492]
Other members. Genes: cobQ (A0U92_00720, A0A1U9KCH6), cobD (A0U92_02500, A0A1U9KK85)
